Organism: Mus musculus
Source: Rat Genome Database disease ontology annotations
Evidence codes: ISO sequence orthology

Genes annotated directly (1):
- Erbb2 (erb-b2 receptor tyrosine kinase 2): ISO PMID:16932067

Disease: mammary Paget's disease
A breast adenocarcinoma that has material basis in epidermal Paget cells, which are malignant glandular epithelial cells with abundant and clear cytoplasm, usually containing mucin, and pleomorphic and hyperchromatic nucleus.
Identifier: DOID:3443
Synonyms: mammary Paget disease; Paget's disease; Paget's Disease of Breast; Paget's Disease of the Breast; Paget's disease of the nipple; Paget's disease of the nipple and areola
Parent terms: is a ductal carcinoma in situ; is a breast adenocarcinoma; is a breast carcinoma in situ
